A KEGG organism pathway
Organism: Malassezia globosa (Eukaryotes > Fungi > Basidiomycetes > Malasseziomycetes)
Projected from a reference pathway through KEGG orthologs, so not all of it need apply to this organism.

Interactions and regulation (reference wiring, genes placed by orthology):
* MGL_0780 [iscS] activates MGL_3957 [TST].
* MGL_0909 [CTU1] activates MGL_0934 [CTU2].

Genes:
* MGL_0780: hypothetical protein [K04487; EC 2.8.1.7]
* MGL_3957: hypothetical protein [K01011; EC 2.8.1.1, 2.8.1.2]
* MGL_0909: hypothetical protein [K14168; EC 2.7.7.-]
* MGL_0934: hypothetical protein [K14169]
* MGL_4042: hypothetical protein [K14171; EC 1.11.1.24]

This pathway is Sulfur relay system - Malassezia globosa.
KEGG pathway mgl04122
Class: Genetic Information Processing > Folding, sorting and degradation

Ubiquitin and ubiquitin-like proteins (Ubls) are signalling messengers that control many cellular functions, such as cell proliferation, apoptosis, and DNA repair. It is suggested that Ub-protein modification evolved from prokaryotic sulfurtransfer systems. Molybdenum cofactor (Moco) and thiamin are sulfur-containing cofactors whose biosynthesis includes a key sulfur transfer step that uses unique sulfur carrier proteins, MoaD and ThiS. Ubiquitin, MoaD, and ThiS are all structurally related proteins whose C-termini are activated through adenylation by homologous E1-like enzymes. s2T biosynthesis may share similar chemistry with Moco and thiamin synthesis. In Saccharomyces cerevisiae, Urm1 and Uba4 function as part of a ubl protein conjugation system, though they have sequence homology to bacterial sulfur-transfer enzymes and the ability to function in sulfur transfer.
